# Vesicle trafficking > post-Golgi trafficking > clathrin coated vesicle (CCV) machinery > TPLATE cargo co-adaptor complex > component TPLATE

Organism: Selaginella moellendorffii
Source: MapMan bin assignment (PLAZA 5.0)

Genes assigned to this bin (1):
- SMO143G0109

Identifier: 22.3.1.7.1
Parent bin: Vesicle trafficking > post-Golgi trafficking > clathrin coated vesicle (CCV) machinery > TPLATE cargo co-adaptor complex
